LE16
Organism: Solanum lycopersicum
Protein name: Non-specific lipid-transfer protein 2

Receptors in cell-cell communication lists:
- K4C985: listed by PlantPhoneDB; from orthologs
- K4DAR0: listed by PlantPhoneDB; from orthologs